MapMan bin: Protein modification > targeting peptide maturation > mitochondrion > IMP inner mitochondrial membrane signal peptidase heterodimer > component IMP1
Species: Oryza alta
Database: MapMan bin assignment (PLAZA 5.0)
Identifier: 18.11.2.1.1
Parent bin: Protein modification > targeting peptide maturation > mitochondrion > IMP inner mitochondrial membrane signal peptidase heterodimer

Genes assigned to this bin (3):
- GWHGAZTO012758
- GWHGAZTO064783
- GWHGAZTO075065
